A KEGG organism pathway
Organism: Microcystis aeruginosa (Prokaryotes > Bacteria > Cyanobacteriota > Microcystis)
Genes are placed on KEGG's reference pathway by orthology. The organism may not use every step.

Genes
* recJ (MAE_21660): single-strand-DNA-specific exonuclease [K07462; EC 3.1.-.-]
* recJ (MAE_08090): single-strand-DNA-specific exonuclease [K07462; EC 3.1.-.-]
* ssb (MAE_39060): single-stranded DNA-binding protein [K03111]
* recF (MAE_02480): DNA replication and repair protein [K03629]
* recO (MAE_28520): DNA repair protein [K03584]
* recR (MAE_46790): recombination protein [K06187]
* recA (MAE_16070): double-stranded DNA binding protein [K03553]
* ruvA (MAE_10280): holliday junction DNA helicase [K03550]
* ruvB (MAE_52930): holliday junction DNA helicase [K03551; EC 5.6.2.4]
* ruvC (MAE_05860): holliday juction resolvase [K01159; EC 3.1.21.10]
* recG (MAE_57930): DNA recombinase [K03655; EC 5.6.2.4]
* MAE_32090: hypothetical protein [K03655; EC 5.6.2.4]
* dnaE (MAE_37530): DNA polymerase III alpha subunit [K02337; EC 2.7.7.7]
* dnaE (MAE_39160): DNA polymerase III alpha subunit [K02337; EC 2.7.7.7]
* dnaN (MAE_38670): DNA polymerase III beta subunit [K02338; EC 2.7.7.7]
* dnaX (MAE_53930): DNA polymerase III gamma/tau subunit [K02343; EC 2.7.7.7]
* MAE_25290: DNA polymerase III delta subunit [K02340; EC 2.7.7.7]
* holB (MAE_51410): DNA polymerase III delta prime subunit [K02341; EC 2.7.7.7]
* MAE_52890: primosomal protein N' [K04066; EC 5.6.2.4]

The pathway described above: Homologous recombination - Microcystis aeruginosa
KEGG pathway mar03440
Class: Genetic Information Processing > Replication and repair

Homologous recombination (HR) is essential for the accurate repair of DNA double-strand breaks (DSBs), potentially lethal lesions. HR takes place in the late S-G2 phase of the cell cycle and involves the generation of a single-stranded region of DNA, followed by strand invasion, formation of a Holliday junction, DNA synthesis using the intact strand as a template, branch migration and resolution. It is investigated that RecA/Rad51 family proteins play a central role. The breast cancer susceptibility protein Brca2 and the RecQ helicase BLM (Bloom syndrome mutated) are tumor suppressors that maintain genome integrity, at least in part, through HR.
